ASB17
Organism: Homo sapiens
Evidence: text mining, prediction, high-throughput screens or automatic expansion of pathway diagrams; not curated as such by hand
Identifier: Q8WXJ9
Protein name: Ankyrin repeat and SOCS box protein 17

Text-mined or predicted regulation:
Transcription factors without a cited paper, each regulates transcription of ASB17: CEBPA, CTCF, GATA2, SOX2 [PAZAR, DoRothEA confidence D]